AMP biosynthesis via salvage pathway in Cristinia sonorae

Class: Purine metabolism. Proteins placed by automatic annotation (unreviewed entries).

Sub-pathway: AMP from adenine
Step 1 of 1: adenine phosphoribosyltransferase (EC 2.4.2.7). Genes: BXZ70DRAFT_421944 (A0A8K0UWP2)
  AMP + diphosphate = 5-phospho-alpha-D-ribose 1-diphosphate + adenine [RHEA:16609]

Sub-pathway: AMP from adenosine
Step 1 of 1: adenosine kinase (EC 2.7.1.20). Genes: BXZ70DRAFT_1009994 (A0A8K0XNH8)
  adenosine + ATP = AMP + ADP + H(+) [RHEA:20824]
